Path2Models BMID000000141885: genome-scale metabolic model of Marinomonas sp. (strain MWYL1)
Generated automatically from KEGG and MetaCyc with the SuBliMinaL Toolbox for the Path2Models project (PMID 24180668). The file also holds 2177 placeholder transport steps without genes, one for each metabolite, which are not listed.

The model has 2228 reactions, 4289 metabolites and 1876 genes. Metabolites by compartment: intracellular 2128, extracellular 2128, biomass 33.
The model assigns no subsystems; reactions are grouped by the KEGG pathway of their KEGG reaction, so a group may be only a fragment of its pathway. Arrows are two-way because the pipeline did not curate directions.

Subsystems (reactions, genes):
- Reactions with no subsystem: 826, 626
- Purine metabolism: 103, 124
- Pyrimidine metabolism: 78, 71
- Arginine and proline metabolism: 69, 132
- Porphyrin and chlorophyll metabolism: 53, 69
- Pyruvate metabolism: 46, 93
- Glycine, serine and threonine metabolism: 44, 91
- Amino sugar and nucleotide sugar metabolism: 43, 51
- Glycolysis / Gluconeogenesis: 41, 89
- Cysteine and methionine metabolism: 37, 45
- Glyoxylate and dicarboxylate metabolism: 33, 55
- Alanine, aspartate and glutamate metabolism: 33, 74
- Benzoate degradation: 31, 72
- Phenylalanine, tyrosine and tryptophan biosynthesis: 30, 53
- Methane metabolism: 29, 56
- Pentose phosphate pathway: 29, 45
- Carbon fixation pathways in prokaryotes: 29, 69
- Butanoate metabolism: 29, 51
- Fatty acid biosynthesis: 28, 17
- Phenylalanine metabolism: 28, 77
- Valine, leucine and isoleucine degradation: 27, 33
- One carbon pool by folate: 27, 27
- Citrate cycle (TCA cycle): 26, 39
- Propanoate metabolism: 26, 49
- Fatty acid degradation: 26, 51
- Aminoacyl-tRNA biosynthesis: 26, 55
- Nicotinate and nicotinamide metabolism: 26, 37
- Folate biosynthesis: 25, 25
- Starch and sucrose metabolism: 24, 31
- Galactose metabolism: 24, 21
- Aminobenzoate degradation: 24, 34
- Valine, leucine and isoleucine biosynthesis: 24, 31
- Glycerophospholipid metabolism: 24, 36
- Carbon fixation in photosynthetic organisms: 23, 44
- Tyrosine metabolism: 23, 68
- Ubiquinone and other terpenoid-quinone biosynthesis: 22, 21
- Histidine metabolism: 22, 35
- Lipopolysaccharide biosynthesis: 21, 27
- Vitamin B6 metabolism: 21, 18
- Glutathione metabolism: 20, 30
- Nitrogen metabolism: 20, 33
- Pantothenate and CoA biosynthesis: 20, 44
- Fatty acid elongation: 19, 14
- Fructose and mannose metabolism: 17, 24
- Pentose and glucuronate interconversions: 17, 31
- Terpenoid backbone biosynthesis: 16, 20
- Lysine biosynthesis: 16, 38
- Toluene degradation: 16, 13
- Biotin metabolism: 16, 20
- Chlorocyclohexane and chlorobenzene degradation: 15, 13
- Lysine degradation: 14, 19
- Peptidoglycan biosynthesis: 14, 22
- Riboflavin metabolism: 14, 17
- Inositol phosphate metabolism: 13, 28
- Biosynthesis of unsaturated fatty acids: 13, 16
- Tryptophan metabolism: 13, 26
- Sulfur metabolism: 13, 20
- Glycerolipid metabolism: 11, 19
- beta-Alanine metabolism: 11, 23
- Selenocompound metabolism: 11, 16
- Cyanoamino acid metabolism: 10, 15
- Styrene degradation: 10, 23
- Thiamine metabolism: 10, 11
- Steroid degradation: 10, 3
- Dioxin degradation: 9, 28
- Xylene degradation: 9, 27
- Chloroalkane and chloroalkene degradation: 9, 14
- Streptomycin biosynthesis: 9, 22
- Phenylpropanoid biosynthesis: 8, 10
- alpha-Linolenic acid metabolism: 8, 8
- Ascorbate and aldarate metabolism: 7, 12
- D-Glutamine and D-glutamate metabolism: 7, 22
- Atrazine degradation: 6, 10
- C5-Branched dibasic acid metabolism: 6, 10
- Naphthalene degradation: 6, 7
- Lipoic acid metabolism: 6, 4
- Taurine and hypotaurine metabolism: 5, 14
- Geraniol degradation: 5, 4
- Fluorobenzoate degradation: 5, 4
- Arachidonic acid metabolism: 5, 7
- Tropane, piperidine and pyridine alkaloid biosynthesis: 4, 5
- Polycyclic aromatic hydrocarbon degradation: 4, 14
- Polyketide sugar unit biosynthesis: 4, 11
- Ether lipid metabolism: 4, 1
- Synthesis and degradation of ketone bodies: 3, 5
- Biosynthesis of siderophore group nonribosomal peptides: 3, 8
- Glucosinolate biosynthesis: 3, 3
- Caprolactam degradation: 3, 6
- Butirosin and neomycin biosynthesis: 3, 6
- Sphingolipid metabolism: 3, 2
- Nitrotoluene degradation: 3, 3
- Limonene and pinene degradation: 3, 5
- Retinol metabolism: 3, 8
- Steroid hormone biosynthesis: 3, 1
- Novobiocin biosynthesis: 2, 7
- Isoquinoline alkaloid biosynthesis: 2, 5
- Phosphonate and phosphinate metabolism: 2, 4
- D-Alanine metabolism: 2, 5
- Ethylbenzene degradation: 2, 2
- Primary bile acid biosynthesis: 2, 0
- Flavonoid biosynthesis: 1, 4
- Stilbenoid, diarylheptanoid and gingerol biosynthesis: 1, 4
- Benzoxazinoid biosynthesis: 1, 6
- Biosynthesis of vancomycin group antibiotics: 1, 2
- Tetracycline biosynthesis: 1, 4
- Aflatoxin biosynthesis: 1, 4
- Penicillin and cephalosporin biosynthesis: 1, 1
- Linoleic acid metabolism: 1, 1
- Zeatin biosynthesis: 1, 1
- Biosynthesis of ansamycins: 1, 1
- Drug metabolism - other enzymes: 1, 1
- Biosynthesis of type II polyketide products: 1, 3
- Brassinosteroid biosynthesis: 1, 1

Biomass reaction BIOMASS_REACTION: glycine + L-tyrosine zwitterion + L-aspartate(1-) + L-lysinium(1+) + L-threonine zwitterion + L-isoleucine zwitterion + L-leucine zwitterion + L-valine zwitterion + L-argininium(1+) + L-asparagine zwitterion + glutamate(1-) + L-glutamine zwitterion + L-proline + L-histidine zwitterion + L-alanine zwitterion + L-serine + L-cysteine zwitterion + L-methionine zwitterion + L-phenylalanine + L-tryptophan zwitterion + AMP + GMP(3-) + CMP + UMP(2-) + dAMP + dGMP(2-) + dCMP(2-) + dTMP + glycogen + ATP => ADP + phosphate + biomass